EMBL GEMs Photobacterium sanctipauli A 394: Purine and Pyrimidine Biosynthesis
Organism: Photobacterium sanctipauli A 394
25 reactions and 27 genes.
The model file names no subsystems; reactions are grouped by the subsystem or pathway that their identifiers have in BiGG, VMH, KEGG or MetaCyc, so a group may be only a fragment of its pathway.

1. Phosphoribosylaminoimidazole carboxylase (mutase rxn), EC 5.4.99.18
   5-amino-1-(5-phospho-D-ribosyl)imidazole-4-carboxylate <=> 5-phosphoribosyl-5-carboxyaminoimidazole  (cytosol)
   Genes: WP_036826629.1

2. Aspartate carbamoyltransferase, EC 2.1.3.2
   L-Aspartate + Carbamoyl phosphate => N-Carbamoyl-L-aspartate + H+ + Phosphate  (cytosol)
   Genes: WP_036824247.1

3. Dihydroorotase, EC 3.5.2.3
   (S)-Dihydroorotate + H2O <=> N-Carbamoyl-L-aspartate + H+  (cytosol)
   Genes: WP_036825396.1

4. CTP synthase (glutamine), EC 6.3.4.2
   ATP + L-Glutamine + H2O + UTP => ADP + CTP + L-Glutamate + 2 H+ + Phosphate  (cytosol)
   Genes: WP_036832440.1

5. Dihydoorotic acid dehydrogenase (quinone8)
   (S)-Dihydroorotate + Ubiquinone-8 => Orotate + Ubiquinol-8  (cytosol)
   Genes: WP_036824583.1

6. Orotate phosphoribosyltransferase, EC 2.4.2.10
   Orotidine 5'-phosphate + Diphosphate <=> Orotate + 5-Phospho-alpha-D-ribose 1-diphosphate  (cytosol)
   Genes: WP_036818757.1

7. Glutamine phosphoribosyldiphosphate amidotransferase, EC 2.4.2.14
   L-Glutamine + H2O + 5-Phospho-alpha-D-ribose 1-diphosphate => L-Glutamate + Diphosphate + 5-Phospho-beta-D-ribosylamine  (cytosol)
   Genes: WP_036826751.1

8. Phosphoribosylglycinamide synthase, EC 6.3.4.13
   ATP + Glycine + 5-Phospho-beta-D-ribosylamine <=> ADP + N1-(5-Phospho-D-ribosyl)glycinamide + H+ + Phosphate  (cytosol)
   Genes: WP_036831353.1

9. Phosphoribosylglycinamide formyltransferase, EC 2.1.2.2
   10-Formyltetrahydrofolate + N1-(5-Phospho-D-ribosyl)glycinamide <=> N2-Formyl-N1-(5-phospho-D-ribosyl)glycinamide + H+ + 5,6,7,8-Tetrahydrofolate  (cytosol)
   Genes: WP_036822006.1

10. Phosphoribosylformylglycinamidine synthase, EC 6.3.5.3
   ATP + N2-Formyl-N1-(5-phospho-D-ribosyl)glycinamide + L-Glutamine + H2O => ADP + 2-(Formamido)-N1-(5-phospho-D-ribosyl)acetamidine + L-Glutamate + H+ + Phosphate  (cytosol)
   Genes: WP_036820799.1

11. Phosphoribosylaminoimidazole synthase, EC 6.3.3.1
   ATP + 2-(Formamido)-N1-(5-phospho-D-ribosyl)acetamidine => ADP + 5-amino-1-(5-phospho-D-ribosyl)imidazole + 2 H+ + Phosphate  (cytosol)
   Genes: WP_036822009.1

12. Phosphoribosylaminoimidazole carboxylase, EC 6.3.4.18
   5-amino-1-(5-phospho-D-ribosyl)imidazole + ATP + Bicarbonate => 5-phosphoribosyl-5-carboxyaminoimidazole + ADP + H+ + Phosphate  (cytosol)
   Genes: WP_036826632.1

13. Phosphoribosylaminoimidazolecarboxamide formyltransferase, EC 2.1.2.3
   10-Formyltetrahydrofolate + 5-Amino-1-(5-Phospho-D-ribosyl)imidazole-4-carboxamide <=> 5-Formamido-1-(5-phospho-D-ribosyl)imidazole-4-carboxamide + 5,6,7,8-Tetrahydrofolate  (cytosol)
   Genes: WP_036831355.1

14. IMP cyclohydrolase, EC 3.5.4.10
   H2O + IMP <=> 5-Formamido-1-(5-phospho-D-ribosyl)imidazole-4-carboxamide  (cytosol)
   Genes: WP_036831355.1

15. GAR transformylase-T, EC 2.1.2.-
   ATP + Formate + N1-(5-Phospho-D-ribosyl)glycinamide => ADP + N2-Formyl-N1-(5-phospho-D-ribosyl)glycinamide + H+ + Phosphate  (cytosol)
   Genes: WP_036828339.1

16. Dihydroorotic acid (menaquinone-8)
   (S)-Dihydroorotate + Menaquinone 8 => Menaquinol 8 + Orotate  (cytosol)
   Genes: WP_036824583.1

17. Orotidine-5'-phosphate decarboxylase, EC 4.1.1.23
   H+ + Orotidine 5'-phosphate => CO2 + UMP  (cytosol)
   Genes: WP_036831779.1

18. Phosphoribosylaminoimidazolesuccinocarboxamide synthase, EC 6.3.2.6
   5-amino-1-(5-phospho-D-ribosyl)imidazole-4-carboxylate + L-Aspartate + ATP => (S)-2-[5-Amino-1-(5-phospho-D-ribosyl)imidazole-4-carboxamido]succinate + ADP + H+ + Phosphate  (cytosol)
   Genes: WP_036816683.1 or WP_036821331.1

19. Adenylosuccinate lyase, EC 4.3.2.2
   (S)-2-[5-Amino-1-(5-phospho-D-ribosyl)imidazole-4-carboxamido]succinate <=> 5-Amino-1-(5-Phospho-D-ribosyl)imidazole-4-carboxamide + Fumarate  (cytosol)
   Genes: WP_036818516.1 or WP_036819631.1 or WP_051901987.1

20. Adenylsuccinate lyase, EC 4.3.2.2
   N6-(1,2-Dicarboxyethyl)-AMP <=> AMP + Fumarate  (cytosol)
   Genes: WP_036818516.1 or WP_036819631.1 or WP_051901987.1

21. Adenylosuccinate synthase, EC 6.3.4.4
   L-Aspartate + GTP + IMP => N6-(1,2-Dicarboxyethyl)-AMP + GDP + 2 H+ + Phosphate  (cytosol)
   Genes: WP_036823961.1 or WP_036832317.1

22. GMP reductase, EC 1.7.1.7
   GMP + 2 H+ + NADPH => IMP + NADP+ + Ammonium  (cytosol)
   Genes: WP_036819457.1

23. IMP dehydrogenase, EC 1.1.1.205
   H2O + IMP + NAD+ => H+ + NADH + Xanthosine 5'-phosphate  (cytosol)
   Genes: WP_036817966.1 or WP_036828267.1

24. GMP synthase, EC 6.3.5.2
   ATP + Ammonium + Xanthosine 5'-phosphate => AMP + GMP + 2 H+ + Diphosphate  (cytosol)
   Genes: WP_036816606.1

25. GMP synthase, EC 6.3.5.2
   ATP + L-Glutamine + H2O + Xanthosine 5'-phosphate => AMP + L-Glutamate + GMP + 2 H+ + Diphosphate  (cytosol)
   Genes: WP_036816606.1 or WP_036817968.1